Organism: Sphingosinicella soli. Proteins placed by automatic annotation (unreviewed entries).

Member: enoyl-[acyl-carrier-protein] reductase (NADH) (EC 1.3.1.9). Genes: GGQ98_003377 (A0A7W7F8K0)
  a 2,3-saturated acyl-[ACP] + NAD(+) = a (2E)-enoyl-[ACP] + NADH + H(+) [RHEA:10240]
Member: beta-ketoacyl-[acyl-carrier-protein] synthase III (EC 2.3.1.180). Genes: fabH (GGQ98_001895, A0A7W7B1F6)
  malonyl-[ACP] + acetyl-CoA + H(+) = 3-oxobutanoyl-[ACP] + CO2 + CoA [RHEA:12080]
Member: 3-oxoacyl-[acyl-carrier-protein] reductase (EC 1.1.1.100). Genes: GGQ98_000544 (A0A7W7AYX7)
  a (3R)-hydroxyacyl-[ACP] + NADP(+) = a 3-oxoacyl-[ACP] + NADPH + H(+) [RHEA:17397]
Member: beta-ketoacyl-[acyl-carrier-protein] synthase I (EC 2.3.1.41); beta-ketoacyl-[acyl-carrier-protein] synthase II (EC 2.3.1.179). Genes: GGQ98_000542 (A0A7W7F5V7)
  a fatty acyl-[ACP] + malonyl-[ACP] + H(+) = a 3-oxoacyl-[ACP] + holo-[ACP] + CO2 [RHEA:22836]
  (9Z)-hexadecenoyl-[ACP] + malonyl-[ACP] + H(+) = 3-oxo-(11Z)-octadecenoyl-[ACP] + holo-[ACP] + CO2 [RHEA:55040]
Other members. Genes: GGQ98_001492 (A0A7W7B0R3), acpP (GGQ98_000543, A0A7W7F7T6)

Pathway: fatty acid biosynthesis (lipid metabolism) in Sphingosinicella soli.
